# Cell wall organisation

Organism: Miscanthus sinensis
Source: MapMan bin assignment (PLAZA 5.0)

Cell wall organisation > cellulose (82):
Misin01G014600 Misin01G038100 Misin01G060300 Misin01G060400 Misin01G206300 Misin01G319100 Misin01G319200 Misin01G366300 Misin01G390300 Misin02G008300 Misin02G023500 Misin02G064900 Misin02G065000 Misin02G078400 Misin02G190600 Misin02G254400 Misin02G308100 Misin02G308200 Misin02G355700 Misin02G373500 Misin03G080000 Misin03G087200 Misin03G124200 Misin03G174800 Misin03G213900
Misin03G298800 Misin03G298900 Misin03G359400 Misin04G077200 Misin04G095900 Misin04G136900 Misin04G185900 Misin04G232300 Misin04G305500 Misin04G355300 Misin04G355400 Misin04G379700 Misin04G405800 Misin05G019700 Misin05G056900 Misin05G142200 Misin05G265800 Misin06G129700 Misin06G263100 Misin07G008200 Misin07G236800 Misin07G462200 Misin07G492500 Misin08G004100 Misin08G257800
Misin08G282900 Misin09G049400 Misin10G051900 Misin11G078800 Misin11G128900 Misin11G158800 Misin11G252600 Misin11G269400 Misin12G079900 Misin12G091100 Misin12G165800 Misin12G212800 Misin12G273200 Misin12G282000 Misin16G068700 Misin16G089100 Misin16G129400 Misin17G073200 Misin17G093300 Misin17G122600 Misin17G129300 Misin18G196500 Misin18G212800 Misin19G033300 Misin19G098000
Misin19G110900 Misin19G174600 Misin19G189400 MisinT002100 MisinT175000 MisinT479100 MisinT516100

Cell wall organisation > Casparian strip formation (14):
- Misin02G384800
- Misin01G395100
- Misin19G101200
- Misin07G482000
- Misin13G072200
- Misin11G275100
- Misin18G102900
- Misin06G073400
- Misin11G096600
- Misin07G150700
- Misin08G326100
- Misin12G106500
- Misin08G273800
- Misin07G518000

Cell wall organisation > hemicellulose (292):
Misin01G019500, Misin01G030200, Misin01G030500, Misin01G059200, Misin01G072000, Misin01G126500, Misin01G128700, Misin01G168000, Misin01G229400, Misin01G242400, Misin01G242700, Misin01G263100, Misin01G292500, Misin01G295500, Misin01G349200, Misin01G374500, Misin01G382600, Misin01G382800, Misin01G388400, Misin01G389600, Misin01G447700, Misin01G468200, Misin01G515300, Misin01G515400, Misin02G002200,
Misin02G010200, Misin02G010300, Misin02G044800, Misin02G053200, Misin02G127400, Misin02G129400, Misin02G161000, Misin02G221500, Misin02G281100, Misin02G285000, Misin02G352400, Misin02G364400, Misin02G370100, Misin02G370200, Misin02G373800, Misin02G375000, Misin02G380000, Misin02G380300, Misin02G382600, Misin02G389600, Misin02G443000, Misin02G510500, Misin02G511200, Misin03G023500, Misin03G070400,
Misin03G108800, Misin03G172100, Misin03G202100, Misin03G207100, Misin03G214800, Misin03G243600, Misin03G291300, Misin03G291600, Misin03G291900, Misin03G292000, Misin03G292100, Misin03G292200, Misin03G292500, Misin03G292600, Misin03G307100, Misin03G345700, Misin03G357600, Misin04G025600, Misin04G025800, Misin04G032000, Misin04G037900, Misin04G038200, Misin04G038400, Misin04G092400, Misin04G120900,
Misin04G129500, Misin04G174400, Misin04G174500, Misin04G184200, Misin04G206200, Misin04G208000, Misin04G235000, Misin04G284800, Misin04G317100, Misin04G317200, Misin04G317300, Misin04G317700, Misin04G337900, Misin04G367200, Misin04G376900, Misin04G407500, Misin04G408500, Misin04G409000, Misin05G068300, Misin05G075000, Misin05G078900, Misin05G079100, Misin05G103600, Misin05G127900, Misin05G218400,
Misin05G274300, Misin05G282900, Misin05G322200, Misin05G331200, Misin05G334000, Misin05G348500, Misin05G350100, Misin05G351100, Misin05G351400, Misin05G406100, Misin05G406200, Misin05G406400, Misin06G045900, Misin06G060500, Misin06G069900, Misin06G087800, Misin06G088000, Misin06G110000, Misin06G217500, Misin06G260000, Misin06G274400, Misin06G311800, Misin06G328300, Misin06G331700, Misin06G344500,
Misin06G345500, Misin06G346500, Misin06G372900, Misin06G373000, Misin07G008900, Misin07G050000, Misin07G073200, Misin07G117200, Misin07G117300, Misin07G117800, Misin07G149500, Misin07G194200, Misin07G302800, Misin07G328700, Misin07G352600, Misin07G357400, Misin07G381400, Misin07G439700, Misin07G487100, Misin07G503700, Misin07G503800, Misin07G504000, Misin07G504100, Misin07G504200, Misin07G505100,
Misin07G549300, Misin08G004700, Misin08G050400, Misin08G096300, Misin08G118900, Misin08G119000, Misin08G127200, Misin08G147100, Misin08G147900, Misin08G152500, Misin08G164400, Misin08G172900, Misin08G270600, Misin08G278000, Misin08G298400, Misin08G299400, Misin08G299500, Misin08G299600, Misin08G299700, Misin08G299800, Misin09G026100, Misin09G026200, Misin09G026700, Misin09G028900, Misin09G145900,
Misin09G146600, Misin10G021800, Misin10G124200, Misin10G125100, Misin11G005200, Misin11G059700, Misin11G077700, Misin11G101600, Misin11G101700, Misin11G135500, Misin11G135600, Misin11G147100, Misin11G153700, Misin11G163700, Misin11G191000, Misin11G191100, Misin11G238000, Misin12G003300, Misin12G019900, Misin12G062800, Misin12G098100, Misin12G098200, Misin12G169700, Misin12G198000, Misin12G198100,
Misin12G251300, Misin13G083700, Misin13G091400, Misin13G113600, Misin14G007000, Misin14G019100, Misin14G019400, Misin14G038400, Misin14G120100, Misin14G147900, Misin15G033200, Misin15G033600, Misin15G033900, Misin15G049200, Misin15G094700, Misin15G131500, Misin15G197500, Misin16G037300, Misin16G083200, Misin16G090300, Misin16G110300, Misin16G112900, Misin16G146200, Misin16G197500, Misin16G198700,
Misin16G222000, Misin16G222100, Misin16G224600, Misin16G249200, Misin17G028300, Misin17G088200, Misin17G105400, Misin17G107100, Misin17G151300, Misin17G165500, Misin17G197000, Misin17G202300, Misin17G225200, Misin17G225300, Misin17G237900, Misin17G257000, Misin18G022600, Misin18G047600, Misin18G089300, Misin18G089400, Misin18G091300, Misin18G091400, Misin18G091600, Misin18G091700, Misin18G102600,
Misin18G127500, Misin18G153200, Misin18G153300, Misin18G230800, Misin18G239800, Misin19G010500, Misin19G088600, Misin19G088700, Misin19G088800, Misin19G088900, Misin19G089000, Misin19G089100, Misin19G089200, Misin19G089300, Misin19G095400, Misin19G101000, Misin19G103800, Misin19G122200, Misin19G142500, Misin19G144300, Misin19G144400, Misin19G147300, Misin19G190700, Misin19G252000, MisinT023800,
MisinT086200, MisinT102200, MisinT121500, MisinT156900, MisinT219500, MisinT251700, MisinT301400, MisinT351100, MisinT362400, MisinT369700, MisinT409000, MisinT425800, MisinT464600, MisinT490800, MisinT529800, MisinT540700, MisinT545800

Cell wall organisation > pectin (218):
Misin01G032200, Misin01G037600, Misin01G038200, Misin01G209000, Misin01G229200, Misin01G287900, Misin01G334700, Misin01G365400, Misin01G371500, Misin01G389200, Misin01G412500, Misin01G468800, Misin01G468900, Misin01G471500, Misin02G023000, Misin02G023600, Misin02G023800, Misin02G023900, Misin02G135200, Misin02G221900, Misin02G277800, Misin02G316500, Misin02G341400, Misin02G356500, Misin02G362000,
Misin02G374300, Misin02G395900, Misin02G461800, Misin02G462000, Misin02G465700, Misin03G053600, Misin03G143800, Misin03G177300, Misin03G193100, Misin03G217100, Misin03G233500, Misin03G237900, Misin03G311800, Misin03G330400, Misin03G342100, Misin03G367100, Misin04G061300, Misin04G161200, Misin04G195900, Misin04G218000, Misin04G238500, Misin04G262500, Misin04G353400, Misin04G369800, Misin04G378200,
Misin04G392500, Misin04G397200, Misin04G397800, Misin04G402500, Misin05G009400, Misin05G053100, Misin05G086100, Misin05G104100, Misin05G115500, Misin05G135800, Misin05G142000, Misin05G144400, Misin05G144500, Misin05G161300, Misin05G169600, Misin05G177900, Misin05G200800, Misin05G272800, Misin05G298000, Misin05G299400, Misin05G330900, Misin05G348200, Misin05G351600, Misin05G360400, Misin05G360600,
Misin06G041700, Misin06G081500, Misin06G090000, Misin06G122300, Misin06G123800, Misin06G123900, Misin06G129300, Misin06G129600, Misin06G132000, Misin06G132100, Misin06G153700, Misin06G155500, Misin06G162300, Misin06G171800, Misin06G210700, Misin06G211400, Misin06G252700, Misin06G292000, Misin06G346700, Misin06G354600, Misin06G354800, Misin06G354900, Misin07G045900, Misin07G088500, Misin07G093800,
Misin07G120600, Misin07G137900, Misin07G248100, Misin07G294500, Misin07G294600, Misin07G321800, Misin07G404100, Misin07G423200, Misin07G458100, Misin07G465400, Misin07G477100, Misin07G497200, Misin07G516000, Misin07G547800, Misin07G548000, Misin08G046500, Misin08G078500, Misin08G124700, Misin08G198600, Misin08G203500, Misin08G254000, Misin08G260000, Misin08G268900, Misin08G287200, Misin08G306300,
Misin09G009200, Misin09G087900, Misin09G113400, Misin09G210900, Misin10G004300, Misin10G063000, Misin10G067800, Misin10G098700, Misin10G098800, Misin10G099300, Misin10G181500, Misin10G184700, Misin11G013700, Misin11G085100, Misin11G095500, Misin11G153600, Misin11G194600, Misin11G208700, Misin11G231100, Misin11G231700, Misin12G012900, Misin12G085200, Misin12G104900, Misin12G163600, Misin12G178200,
Misin12G182200, Misin12G189300, Misin12G208100, Misin12G225500, Misin12G244900, Misin12G245500, Misin13G051100, Misin13G088500, Misin13G123700, Misin14G021800, Misin14G074800, Misin14G088200, Misin14G128800, Misin14G129700, Misin15G007700, Misin15G008500, Misin15G010200, Misin15G010600, Misin15G041600, Misin15G065800, Misin15G090800, Misin16G006300, Misin16G114700, Misin16G127400, Misin16G147500,
Misin16G207300, Misin16G209100, Misin16G210100, Misin16G215200, Misin16G226400, Misin16G246700, Misin17G005500, Misin17G021700, Misin17G102100, Misin17G126400, Misin17G169400, Misin17G204600, Misin17G206900, Misin17G212800, Misin17G216800, Misin17G239400, Misin17G253900, Misin18G035600, Misin18G059800, Misin18G136600, Misin18G143600, Misin18G144000, Misin18G168500, Misin18G168800, Misin18G175000,
Misin18G196700, Misin19G037800, Misin19G037900, Misin19G062300, Misin19G064500, Misin19G124700, Misin19G169300, Misin19G189500, MisinT005700, MisinT033200, MisinT208200, MisinT299400, MisinT343800, MisinT384600, MisinT418000, MisinT482100, MisinT483000, MisinT563500

Cell wall organisation > cell wall proteins (177):
Misin01G042700, Misin01G042900, Misin01G043200, Misin01G051400, Misin01G052600, Misin01G052800, Misin01G056000, Misin01G118700, Misin01G120100, Misin01G138200, Misin01G163400, Misin01G211700, Misin01G211800, Misin01G211900, Misin01G221600, Misin01G294100, Misin01G297200, Misin01G309900, Misin01G424700, Misin01G455200, Misin01G472400, Misin01G478300, Misin01G478500, Misin01G494700, Misin02G028300,
Misin02G028600, Misin02G028900, Misin02G036500, Misin02G036700, Misin02G040800, Misin02G106600, Misin02G108700, Misin02G136700, Misin02G156400, Misin02G208500, Misin02G208600, Misin02G208700, Misin02G208800, Misin02G208900, Misin02G209000, Misin02G209100, Misin02G283000, Misin02G289500, Misin02G297200, Misin02G330500, Misin02G375700, Misin02G447200, Misin02G464600, Misin02G471000, Misin02G471100,
Misin02G498900, Misin02G500300, Misin02G504800, Misin03G000500, Misin03G041400, Misin03G042200, Misin03G057500, Misin03G058800, Misin03G130400, Misin03G192400, Misin03G262600, Misin03G305900, Misin03G315800, Misin04G047100, Misin04G047400, Misin04G049700, Misin04G065100, Misin04G074000, Misin04G147100, Misin04G147500, Misin04G218500, Misin04G226000, Misin04G282500, Misin04G286700, Misin04G338900,
Misin04G344400, Misin05G066500, Misin05G088900, Misin05G113100, Misin05G126800, Misin05G185400, Misin05G221500, Misin05G309900, Misin05G317500, Misin05G343300, Misin05G354000, Misin06G047100, Misin06G093200, Misin06G093700, Misin06G107500, Misin06G143300, Misin06G186500, Misin06G221400, Misin06G300000, Misin06G305800, Misin06G318500, Misin06G361600, Misin06G362600, Misin06G406900, Misin07G113600,
Misin07G114900, Misin07G181900, Misin07G216200, Misin07G217000, Misin07G224900, Misin07G271800, Misin07G279200, Misin07G321100, Misin07G332900, Misin07G421000, Misin07G481800, Misin07G497700, Misin08G113100, Misin08G114900, Misin08G116000, Misin08G116100, Misin08G131900, Misin08G216400, Misin08G269500, Misin08G270700, Misin09G151000, Misin10G138700, Misin11G027000, Misin11G098000, Misin11G109900,
Misin11G185000, Misin11G190900, Misin12G002700, Misin12G114800, Misin12G162900, Misin12G197900, Misin13G088000, Misin13G145400, Misin14G079100, Misin14G164600, Misin15G185800, Misin16G046000, Misin16G065300, Misin16G072400, Misin16G075300, Misin16G164200, Misin16G173300, Misin16G178900, Misin16G228300, Misin17G069400, Misin17G070200, Misin17G172100, Misin17G183200, Misin17G241300, Misin18G004500,
Misin18G078600, Misin18G078700, Misin18G136300, Misin18G213500, Misin18G256400, Misin18G269900, Misin19G062500, Misin19G117500, Misin19G124300, Misin19G187200, Misin19G193200, MisinT004900, MisinT034100, MisinT034600, MisinT115300, MisinT122900, MisinT127300, MisinT136900, MisinT137000, MisinT224700, MisinT234100, MisinT297800, MisinT388100, MisinT398100, MisinT474100,
MisinT512000, MisinT551800

Cell wall organisation > cell wall hydroxycinnamic acids (5):
Misin18G174200, Misin05G184000, Misin06G185100, Misin05G184100, Misin06G185200

Cell wall organisation > lignin (81):
Misin04G277200, Misin05G342100, Misin02G171200, Misin19G056400, Misin03G124400, Misin07G522500, Misin01G185200, Misin07G299100, Misin13G192000, Misin13G191800, Misin16G163600, Misin12G254900, Misin08G320600, Misin08G068700, Misin07G405600, Misin08G197400, Misin16G184900, Misin16G049600, Misin10G114300, Misin05G341600, Misin07G222200, Misin01G179200, Misin11G242800, Misin10G068700, Misin06G319900,
MisinT290600, Misin02G423500, Misin07G134200, Misin11G141900, Misin01G444800, Misin12G147200, Misin11G141400, Misin18G047900, Misin07G068900, Misin17G039600, Misin05G119600, Misin08G320800, MisinT354700, Misin10G114500, Misin07G166500, Misin13G118000, Misin18G055800, Misin01G403300, Misin11G141300, Misin19G075700, Misin13G067500, Misin07G220800, Misin07G421700, Misin11G142000, Misin08G217400,
Misin15G096800, Misin13G192200, Misin18G071300, Misin12G147300, Misin06G294300, Misin13G030400, Misin06G157300, Misin17G185200, Misin07G536700, Misin01G371000, Misin02G177100, MisinT392600, Misin11G075600, Misin04G042100, Misin10G114400, Misin01G185300, Misin16G163000, Misin05G164700, Misin07G063100, Misin08G321400, Misin07G147000, Misin12G075400, Misin05G342000, Misin02G361400, Misin06G319400,
Misin11G141500, Misin05G119700, Misin08G060400, Misin06G104200, Misin17G165100, Misin02G411700

Cell wall organisation > callose (25):
Misin01G252100 Misin01G252800 Misin01G432500 Misin01G506000 Misin02G249900 Misin02G435100 Misin02G486100 Misin02G500700 Misin03G275000 Misin04G332900 Misin05G162800 Misin05G220300 Misin06G155400 Misin06G155600 Misin06G219500 Misin07G101000 Misin08G105500 Misin18G073000 Misin18G278400 Misin19G074300 Misin19G273200 MisinT352500 MisinT515800 MisinT575500 MisinT587200

Cell wall organisation > sporopollenin (28):
Misin10G117300, Misin01G198200, Misin04G204500, Misin12G114100, Misin03G211700, Misin17G078000, Misin04G233100, Misin11G109100, Misin13G178200, Misin07G181700, Misin05G000300, Misin01G470300, Misin02G017700, Misin19G179400, Misin07G236500, Misin01G022700, Misin11G075500, Misin06G068000, Misin16G072100, Misin05G008700, Misin02G462600, Misin09G138800, Misin02G463700, Misin03G100000, Misin03G205300,
Misin12G075900, Misin01G469200, Misin18G189700

Cell wall organisation > cutin and suberin (92):
Misin01G060200, Misin01G175800, Misin01G192400, Misin01G205000, Misin01G211200, Misin01G243200, Misin01G299400, Misin02G184600, Misin02G187700, Misin02G192000, Misin02G206900, Misin02G287000, Misin02G354300, Misin03G151300, Misin03G171800, Misin04G037400, Misin04G072900, Misin04G127100, Misin04G169100, Misin04G184100, Misin04G399300, Misin05G309200, Misin05G324500, Misin05G333500, Misin05G408600,
Misin06G078100, Misin06G214100, Misin06G276200, Misin06G300800, Misin06G325400, Misin06G331500, Misin06G331600, Misin06G375400, Misin06G384600, Misin07G061500, Misin07G083800, Misin07G262600, Misin07G269900, Misin07G270000, Misin07G270800, Misin07G271100, Misin07G277700, Misin07G348700, Misin07G407700, Misin07G410000, Misin07G539800, Misin08G062100, Misin08G090400, Misin08G142900, Misin08G204300,
Misin08G222300, Misin08G233000, Misin08G327300, Misin09G050400, Misin09G071100, Misin09G129200, Misin10G087900, Misin11G031900, Misin11G069700, Misin11G081200, Misin11G136200, Misin11G139700, Misin11G149300, Misin12G040100, Misin12G068100, Misin12G142600, Misin12G156900, Misin13G099200, Misin13G141900, Misin13G148400, Misin13G149000, Misin13G149300, Misin13G164900, Misin14G074100, Misin15G095800,
Misin16G010500, Misin16G092100, Misin16G162300, Misin16G234000, Misin17G015400, Misin17G164800, Misin17G179600, Misin17G234800, Misin18G017100, Misin18G183500, Misin19G000200, Misin19G176900, Misin19G196400, MisinT139600, MisinT178600, MisinT330800, MisinT505100

Identifier: 21
Child terms with annotated genes: Cell wall organisation > cellulose (82); Cell wall organisation > Casparian strip formation (14); Cell wall organisation > hemicellulose (292); Cell wall organisation > pectin (218); Cell wall organisation > cell wall proteins (177); Cell wall organisation > cell wall hydroxycinnamic acids (5); Cell wall organisation > lignin (81); Cell wall organisation > callose (25); Cell wall organisation > sporopollenin (28); Cell wall organisation > cutin and suberin (92)
